O-Antigen nucleotide sugar biosynthesis - Pseudogemmatithrix spongiicola
KEGG pathway pspc00541
Organism: Pseudogemmatithrix spongiicola (Prokaryotes > Bacteria > Gemmatimonadota > Pseudogemmatithrix)
Derived from the reference map by orthology, which does not show that the pathway is active here.
Only part of this genome's gene assignments is listed here.
Class: Metabolism > Glycan biosynthesis and metabolism

CMP-KDO biosynthesis, ribulose-5P => CMP-KDO (module M00063, complete in this genome)
1) D-Ribulose 5-phosphate <=> D-Arabinose 5-phosphate. Reaction R01530.
2) D-Arabinose 5-phosphate => 3-Deoxy-D-manno-octulosonate 8-phosphate. 3-Deoxy-D-manno-octulosonate 8-phosphate + Orthophosphate <=> Phosphoenolpyruvate + D-Arabinose 5-phosphate + H2O (R03254, EC 2.5.1.55). Catalysed by 2-dehydro-3-deoxyphosphooctonate aldolase (KDO 8-P synthase): kdsA (Strain318_001468).
3) 3-Deoxy-D-manno-octulosonate 8-phosphate => 3-Deoxy-D-manno-octulosonate. Reaction R03350.
4) 3-Deoxy-D-manno-octulosonate => CMP-3-deoxy-D-manno-octulosonate. CTP + 3-Deoxy-D-manno-octulosonate <=> Diphosphate + CMP-3-deoxy-D-manno-octulosonate (R03351, EC 2.7.7.38). Catalysed by 3-deoxy-manno-octulosonate cytidylyltransferase (CMP-KDO synthetase): kdsB (Strain318_001470).

Further reactions
- D-glycero-beta-D-manno-Heptose 1-phosphate => ADP-D-glycero-beta-D-manno-heptose. ATP + D-glycero-beta-D-manno-Heptose 1-phosphate <=> Diphosphate + ADP-D-glycero-beta-D-manno-heptose (R05644, EC 2.7.7.70). Catalysed by D-glycero-beta-D-manno-heptose 1-phosphate adenylyltransferase: rfaE2 (Strain318_001399).
- dTDP-glucose => dTDP-4-oxo-6-deoxy-D-glucose. dTDP-glucose <=> dTDP-4-oxo-6-deoxy-D-glucose + H2O (R06513, EC 4.2.1.46). Catalysed by dTDP-glucose 4,6-dehydratase: Strain318_001829.
- UDP-2-acetamido-2,6-dideoxy-beta-L-talose <=> UDP-N-acetyl-beta-L-fucosamine (R10676, EC 5.1.3.28). Catalysed by UDP-N-acetyl-L-fucosamine synthase: wecB (Strain318_001772).
- GDP-mannose => GDP-4-dehydro-6-deoxy-D-mannose. GDP-mannose <=> GDP-4-dehydro-6-deoxy-D-mannose + H2O (R00888, EC 4.2.1.47). Catalysed by GDPmannose 4,6-dehydratase: gmd (Strain318_001837).
- D-Mannose 1-phosphate <=> GDP-mannose. GTP + D-Mannose 1-phosphate <=> Diphosphate + GDP-mannose (R00885, EC 2.7.7.13). Catalysed by mannose-1-phosphate guanylyltransferase: Strain318_001372.

Modules complete in this genome
- CMP-KDO biosynthesis, ribulose-5P => CMP-KDO (M00063)
- dTDP-L-Rha biosynthesis, Glc-1P => dTDP-L-Rha (M00793)
- GDP-D-Rha biosynthesis, GDP-Man => GDP-D-Rha (M01018)
